Fatty acid beta-oxidation in Trichoderma harzianum CBS 226.95

Class: Lipid metabolism. Proteins placed by automatic annotation (unreviewed entries).

Member: enoyl-CoA hydratase 2 (EC 4.2.1.119); (3R)-hydroxyacyl-CoA dehydrogenase (EC 1.1.1.n12). Genes: M431DRAFT_1003 (A0A2T4AVF7)
  a (3R)-3-hydroxyacyl-CoA = a (2E)-enoyl-CoA + H2O [RHEA:26526]
  a (3R)-3-hydroxyacyl-CoA + NAD(+) = a 3-oxoacyl-CoA + NADH + H(+) [RHEA:32711]
Other members. Genes: M431DRAFT_85218 (A0A2T4ACJ3)
